Glycolysis / Gluconeogenesis in Kangiella sediminilitoris KCTC 23892
Subsystem of EMBL GEMs Kangiella sediminilitoris KCTC 23892, a genome-scale metabolic model of Kangiella sediminilitoris KCTC 23892. It holds 12 reactions and 15 genes.
The model file names no subsystems; reactions are grouped by the subsystem or pathway that their identifiers have in BiGG, VMH, KEGG or MetaCyc, so a group may be only a fragment of its pathway.

1. Alcohol dehydrogenase (ethanol, NADP) (ALCD2y), EC 1.1.1.1, 1.1.1.184, 1.1.1.2
   Ethanol + NADP+ <-> Acetaldehyde + H+ + NADPH  (cytosol)
   Genes: WP_068991148.1

2. Enolase (ENO), EC 4.2.1.11
   D-Glycerate 2-phosphate <-> H2O + Phosphoenolpyruvate  (cytosol)
   Genes: WP_068994476.1

3. Pyruvate kinase (PYK), EC 2.7.1.40
   ADP + H+ + Phosphoenolpyruvate -> ATP + Pyruvate  (cytosol)
   Genes: WP_068990437.1 or WP_068990879.1

4. Pyruvate dehydrogenase (PDH), EC 2.3.1.12
   CoA + NAD+ + Pyruvate -> Acetyl-CoA + CO2 + NADH  (cytosol)
   Genes: WP_068992620.1 and WP_068992623.1 and WP_068992627.1

5. Phosphoenolpyruvate synthase (PPS), EC 2.7.9.2
   ATP + H2O + Pyruvate -> AMP + 2 H+ + Phosphoenolpyruvate + Phosphate  (cytosol)
   Genes: WP_068991128.1

6. Fructose-bisphosphate aldolase (FBA), EC 4.1.2.13
   D-Fructose 1,6-bisphosphate <-> Dihydroxyacetone phosphate + Glyceraldehyde 3-phosphate  (cytosol)
   Genes: WP_068988427.1

7. Triose-phosphate isomerase (TPI), EC 5.3.1.1
   Dihydroxyacetone phosphate <-> Glyceraldehyde 3-phosphate  (cytosol)
   Genes: WP_068988640.1

8. Glyceraldehyde-3-phosphate dehydrogenase (GAPD), EC 1.2.1.59
   Glyceraldehyde 3-phosphate + NAD+ + Phosphate <-> 3-Phospho-D-glyceroyl phosphate + H+ + NADH  (cytosol)
   Genes: WP_068988425.1 or WP_068991209.1

9. Glyceraldehyde-3-phosphate dehydrogenase (NAD(P)+) (phosphorylating) (GAPDi_nadp), EC 1.2.1.59
   3-Phospho-D-glyceroyl phosphate + H+ + NADPH -> Glyceraldehyde 3-phosphate + NADP+ + Phosphate  (cytosol)
   Genes: WP_068988425.1

10. Phosphoglycerate kinase (PGK), EC 2.7.2.3
   3-Phospho-D-glycerate + ATP <-> 3-Phospho-D-glyceroyl phosphate + ADP  (cytosol)
   Genes: WP_068988426.1 or WP_068988640.1

11. Fructose-bisphosphatase (FBP), EC 3.1.3.11
   D-Fructose 1,6-bisphosphate + H2O -> D-Fructose 6-phosphate + Phosphate  (cytosol)

12. Phosphoglycerate mutase (PGM), EC 5.4.2.12
   D-Glycerate 2-phosphate <-> 3-Phospho-D-glycerate  (cytosol)
   Genes: WP_068988727.1 or WP_068990183.1